Phosphatidylethanolamine biosynthesis in Flagellimonas hymeniacidonis

Class: Phospholipid metabolism. Proteins placed by automatic annotation (unreviewed entries).

Sub-pathway: phosphatidylethanolamine from CDP-diacylglycerol
Step 2 of 2: phosphatidylserine decarboxylase (EC 4.1.1.65). Genes: psd (FVB32_00330, A0A5C8V5W4)
  a 1,2-diacyl-sn-glycero-3-phospho-L-serine + H(+) = a 1,2-diacyl-sn-glycero-3-phosphoethanolamine + CO2 [RHEA:20828]
